UDP-alpha-D-glucuronate biosynthesis in Orthonyx spaldingii

Class: Nucleotide-sugar biosynthesis. Proteins placed by automatic annotation (unreviewed entries).

Sub-pathway: UDP-alpha-D-glucuronate from UDP-alpha-D-glucose
Step 1 of 1: UDP-glucose 6-dehydrogenase (EC 1.1.1.22). Genes: Ugdh (ORTSPA_R06532, A0A7K8GQB2)
  UDP-alpha-D-glucose + 2 NAD(+) + H2O = UDP-alpha-D-glucuronate + 2 NADH + 3 H(+) [RHEA:23596]
